Organism: Petunia axillaris
Source: MapMan bin assignment (PLAZA 5.0)

Genes assigned to this bin (1):
- Peaxi162Scf00016g02324

MapMan bin: Solute transport > carrier-mediated transport > plastidial iron permease (PIC1)
Identifier: 24.2.24
Parent bin: Solute transport > carrier-mediated transport
